Tetrahydrofolate interconversion in Fluoribacter dumoffii

Class: One-carbon metabolism. Proteins placed by automatic annotation (unreviewed entries).

Member: glycine hydroxymethyltransferase (EC 2.1.2.1). Genes: glyA2 (NCTC11370_00840, A0A377G8F0)
  (6R)-5,10-methylene-5,6,7,8-tetrahydrofolate + glycine + H2O = (6S)-5,6,7,8-tetrahydrofolate + L-serine [RHEA:15481]
Member: methylenetetrahydrofolate dehydrogenase (NADP(+)) (EC 1.5.1.5); methenyltetrahydrofolate cyclohydrolase (EC 3.5.4.9). Genes: folD (NCTC11370_01192, A0A377G9E9)
  (6R)-5,10-methylene-5,6,7,8-tetrahydrofolate + NADP(+) = (6R)-5,10-methenyltetrahydrofolate + NADPH [RHEA:22812]
  (6R)-5,10-methenyltetrahydrofolate + H2O = (6R)-10-formyltetrahydrofolate + H(+) [RHEA:23700]
